Regulon: Zpz_sc01107.1.g00210.1.sm.mk targets (part 13 of 14)
Species: Zoysia pacifica
Database: PlantRegMap

Genes with the motif in their promoter, continued:
Zpz_sc03901.1.g00020.1.sm.mk Zpz_sc03902.1.g00010.1.am.mk Zpz_sc03905.1.g00010.1.am.mkhc Zpz_sc03905.1.g00020.1.am.mk Zpz_sc03906.1.g00010.1.sm.mk Zpz_sc03906.1.g00030.1.am.mk Zpz_sc03908.1.g00020.1.sm.mkhc Zpz_sc03908.1.g00030.1.sm.mkhc Zpz_sc03910.1.g00030.1.am.mkhc Zpz_sc03910.1.g00050.1.sm.mk Zpz_sc03913.1.g00010.1.sm.mk Zpz_sc03918.1.g00020.1.am.mk Zpz_sc03920.1.g00050.1.es.mkhc Zpz_sc03920.1.g00060.1.am.mk Zpz_sc03922.1.g00010.1.am.mk Zpz_sc03923.1.g00040.1.am.mkhc Zpz_sc03923.1.g00050.1.am.mk Zpz_sc03925.1.g00020.1.am.mk Zpz_sc03929.1.g00030.1.sm.mk Zpz_sc03932.1.g00060.1.sm.mk Zpz_sc03935.1.g00040.1.sm.mk Zpz_sc03937.1.g00010.1.am.mk Zpz_sc03937.1.g00020.1.am.mkhc Zpz_sc03939.1.g00010.1.am.mk Zpz_sc03939.1.g00020.1.am.mk
Zpz_sc03941.1.g00020.1.sm.mk Zpz_sc03941.1.g00030.1.sm.mkhc Zpz_sc03942.1.g00050.1.sm.mk Zpz_sc03945.1.g00020.1.sm.mkhc Zpz_sc03945.1.g00030.1.sm.mk Zpz_sc03946.1.g00060.1.sm.mkhc Zpz_sc03946.1.g00080.1.sm.mk Zpz_sc03946.1.g00090.1.am.mk Zpz_sc03950.1.g00010.1.sm.mk Zpz_sc03950.1.g00020.1.sm.mkhc Zpz_sc03952.1.g00010.1.am.mk Zpz_sc03955.1.g00010.1.am.mk Zpz_sc03958.1.g00020.1.am.mk Zpz_sc03959.1.g00030.1.sm.mk Zpz_sc03960.1.g00010.1.sm.mkhc Zpz_sc03960.1.g00040.1.sm.mk Zpz_sc03961.1.g00030.1.am.mk Zpz_sc03961.1.g00040.1.am.mk Zpz_sc03962.1.g00010.1.sm.mkhc Zpz_sc03965.1.g00010.1.sm.mk Zpz_sc03965.1.g00020.1.am.mk Zpz_sc03965.1.g00050.1.am.mk Zpz_sc03968.1.g00060.1.sm.mk Zpz_sc03970.1.g00050.1.sm.mkhc Zpz_sc03972.1.g00030.1.sm.mkhc
Zpz_sc03972.1.g00050.1.sm.mk Zpz_sc03974.1.g00010.1.sm.mk Zpz_sc03975.1.g00020.1.sm.mkhc Zpz_sc03979.1.g00010.1.sm.mkhc Zpz_sc03979.1.g00020.1.am.mk Zpz_sc03980.1.g00010.1.am.mk Zpz_sc03980.1.g00020.1.am.mk Zpz_sc03981.1.g00040.1.am.mk Zpz_sc03983.1.g00020.1.sm.mk Zpz_sc03983.1.g00030.1.am.mk Zpz_sc03986.1.g00020.1.am.mk Zpz_sc03987.1.g00040.1.am.mk Zpz_sc03988.1.g00030.1.am.mk Zpz_sc03989.1.g00010.1.am.mk Zpz_sc03991.1.g00010.1.am.mk Zpz_sc03991.1.g00030.1.am.mk Zpz_sc03992.1.g00010.1.am.mk Zpz_sc03993.1.g00040.1.sm.mk Zpz_sc03994.1.g00010.1.sm.mk Zpz_sc03994.1.g00030.1.sm.mkhc Zpz_sc03995.1.g00020.1.am.mk Zpz_sc03995.1.g00050.1.sm.mk Zpz_sc03997.1.g00010.1.am.mk Zpz_sc03998.1.g00010.1.am.mk Zpz_sc03998.1.g00020.1.am.mk
Zpz_sc03998.1.g00050.1.am.mk Zpz_sc03999.1.g00020.1.am.mk Zpz_sc03999.1.g00030.1.am.mk Zpz_sc04000.1.g00030.1.am.mk Zpz_sc04008.1.g00060.1.sm.mkhc Zpz_sc04009.1.g00050.1.es.mkhc Zpz_sc04012.1.g00010.1.sm.mkhc Zpz_sc04014.1.g00030.1.am.mk Zpz_sc04016.1.g00010.1.am.mk Zpz_sc04016.1.g00020.1.sm.mk Zpz_sc04016.1.g00050.1.sm.mkhc Zpz_sc04024.1.g00030.1.sm.mkhc Zpz_sc04027.1.g00060.1.sm.mk Zpz_sc04030.1.g00020.1.am.mk Zpz_sc04033.1.g00020.1.am.mk Zpz_sc04033.1.g00030.1.am.mkhc Zpz_sc04037.1.g00040.1.sm.mk Zpz_sc04040.1.g00010.1.sm.mkhc Zpz_sc04043.1.g00050.1.am.mkhc Zpz_sc04043.1.g00060.1.am.mk Zpz_sc04046.1.g00040.1.sm.mkhc Zpz_sc04047.1.g00010.1.am.mk Zpz_sc04048.1.g00020.1.am.mk Zpz_sc04050.1.g00050.1.sm.mkhc Zpz_sc04051.1.g00060.1.sm.mk
Zpz_sc04056.1.g00020.1.sm.mkhc Zpz_sc04056.1.g00030.1.am.mk Zpz_sc04059.1.g00100.1.sm.mk Zpz_sc04062.1.g00010.1.sm.mkhc Zpz_sc04063.1.g00040.1.sm.mk Zpz_sc04066.1.g00020.1.am.mk Zpz_sc04066.1.g00030.1.am.mk Zpz_sc04068.1.g00030.1.sm.mk Zpz_sc04068.1.g00040.1.sm.mkhc Zpz_sc04069.1.g00050.1.sm.mkhc Zpz_sc04070.1.g00010.1.sm.mkhc Zpz_sc04070.1.g00020.1.sm.mk Zpz_sc04074.1.g00060.1.am.mk Zpz_sc04074.1.g00070.1.am.mk Zpz_sc04077.1.g00010.1.sm.mk Zpz_sc04079.1.g00030.1.am.mk Zpz_sc04080.1.g00080.1.sm.mk Zpz_sc04081.1.g00030.1.sm.mkhc Zpz_sc04082.1.g00040.1.am.mk Zpz_sc04085.1.g00050.1.am.mk Zpz_sc04086.1.g00010.1.am.mk Zpz_sc04086.1.g00020.1.sm.mkhc Zpz_sc04088.1.g00020.1.am.mk Zpz_sc04088.1.g00030.1.am.mk Zpz_sc04088.1.g00040.1.sm.mk
Zpz_sc04088.1.g00050.1.sm.mkhc Zpz_sc04089.1.g00010.1.am.mk Zpz_sc04097.1.g00020.1.am.mk Zpz_sc04102.1.g00030.1.am.mk Zpz_sc04105.1.g00010.1.am.mk Zpz_sc04105.1.g00020.1.sm.mkhc Zpz_sc04106.1.g00010.1.am.mk Zpz_sc04108.1.g00020.1.sm.mk Zpz_sc04109.1.g00040.1.am.mk Zpz_sc04110.1.g00020.1.am.mk Zpz_sc04110.1.g00030.1.am.mkhc Zpz_sc04110.1.g00040.1.am.mkhc Zpz_sc04111.1.g00010.1.am.mkhc Zpz_sc04113.1.g00010.1.sm.mk Zpz_sc04115.1.g00010.1.am.mkhc Zpz_sc04118.1.g00030.1.am.mk Zpz_sc04118.1.g00040.1.am.mk Zpz_sc04119.1.g00010.1.sm.mkhc Zpz_sc04120.1.g00020.1.sm.mkhc Zpz_sc04125.1.g00020.1.am.mk Zpz_sc04133.1.g00010.1.am.mk Zpz_sc04138.1.g00040.1.sm.mkhc Zpz_sc04141.1.g00020.1.sm.mkhc Zpz_sc04142.1.g00020.1.am.mk Zpz_sc04144.1.g00040.1.sm.mk
Zpz_sc04145.1.g00070.1.sm.mk Zpz_sc04146.1.g00020.1.sm.mkhc Zpz_sc04146.1.g00040.1.sm.mkhc Zpz_sc04146.1.g00050.1.am.mk Zpz_sc04148.1.g00010.1.am.mk Zpz_sc04150.1.g00020.1.am.mkhc Zpz_sc04150.1.g00030.1.sm.mk Zpz_sc04150.1.g00060.1.am.mkhc Zpz_sc04154.1.g00010.1.am.mk Zpz_sc04154.1.g00020.1.am.mk Zpz_sc04157.1.g00030.1.am.mkhc Zpz_sc04158.1.g00010.1.am.mkhc Zpz_sc04158.1.g00050.1.am.mk Zpz_sc04159.1.g00020.1.am.mk Zpz_sc04161.1.g00020.1.sm.mkhc Zpz_sc04161.1.g00030.1.sm.mk Zpz_sc04163.1.g00020.1.am.mk Zpz_sc04164.1.g00030.1.sm.mk Zpz_sc04165.1.g00010.1.sm.mk Zpz_sc04165.1.g00020.1.sm.mk Zpz_sc04165.1.g00030.1.sm.mk Zpz_sc04168.1.g00010.1.sm.mkhc Zpz_sc04168.1.g00030.1.am.mk Zpz_sc04169.1.g00020.1.am.mk Zpz_sc04175.1.g00020.1.sm.mkhc
Zpz_sc04176.1.g00080.1.sm.mkhc Zpz_sc04180.1.g00070.1.am.mk Zpz_sc04182.1.g00030.1.am.mk Zpz_sc04183.1.g00020.1.am.mk Zpz_sc04183.1.g00030.1.am.mk Zpz_sc04188.1.g00020.1.sm.mk Zpz_sc04188.1.g00030.1.am.mk Zpz_sc04188.1.g00040.1.sm.mkhc Zpz_sc04189.1.g00010.1.sm.mk Zpz_sc04189.1.g00020.1.sm.mkhc Zpz_sc04189.1.g00030.1.am.mkhc Zpz_sc04189.1.g00050.1.sm.mkhc Zpz_sc04191.1.g00050.1.am.mk Zpz_sc04192.1.g00030.1.am.mk Zpz_sc04193.1.g00010.1.am.mk Zpz_sc04193.1.g00020.1.am.mk Zpz_sc04195.1.g00020.1.am.mk Zpz_sc04195.1.g00030.1.am.mkhc Zpz_sc04197.1.g00010.1.sm.mk Zpz_sc04197.1.g00020.1.sm.mkhc Zpz_sc04200.1.g00020.1.am.mk Zpz_sc04200.1.g00030.1.sm.mkhc Zpz_sc04202.1.g00010.1.am.mk Zpz_sc04202.1.g00040.1.am.mk Zpz_sc04208.1.g00030.1.sm.mkhc
Zpz_sc04209.1.g00030.1.sm.mkhc Zpz_sc04209.1.g00040.1.am.mk Zpz_sc04210.1.g00010.1.sm.mkhc Zpz_sc04214.1.g00010.1.am.mk Zpz_sc04217.1.g00010.1.am.mk Zpz_sc04219.1.g00020.1.am.mk Zpz_sc04223.1.g00040.1.sm.mkhc Zpz_sc04223.1.g00050.1.sm.mk Zpz_sc04224.1.g00030.1.sm.mk Zpz_sc04224.1.g00060.1.am.mk Zpz_sc04227.1.g00010.1.am.mk Zpz_sc04227.1.g00020.1.am.mk Zpz_sc04227.1.g00030.1.am.mk Zpz_sc04227.1.g00040.1.am.mk Zpz_sc04231.1.g00020.1.am.mk Zpz_sc04239.1.g00030.1.sm.mkhc Zpz_sc04242.1.g00050.1.sm.mkhc Zpz_sc04246.1.g00010.1.sm.mk Zpz_sc04246.1.g00020.1.sm.mkhc Zpz_sc04247.1.g00020.1.sm.mkhc Zpz_sc04247.1.g00030.1.sm.mk Zpz_sc04247.1.g00050.1.am.mk Zpz_sc04248.1.g00030.1.sm.mk Zpz_sc04248.1.g00050.1.am.mk Zpz_sc04251.1.g00010.1.sm.mk
Zpz_sc04251.1.g00020.1.sm.mkhc Zpz_sc04259.1.g00050.1.am.mk Zpz_sc04260.1.g00010.1.sm.mk Zpz_sc04262.1.g00050.1.am.mk Zpz_sc04263.1.g00010.1.am.mk Zpz_sc04265.1.g00020.1.am.mk Zpz_sc04267.1.g00060.1.am.mk Zpz_sc04267.1.g00070.1.sm.mk Zpz_sc04276.1.g00020.1.am.mk Zpz_sc04278.1.g00010.1.sm.mkhc Zpz_sc04281.1.g00020.1.sm.mk Zpz_sc04282.1.g00010.1.sm.mk Zpz_sc04284.1.g00030.1.sm.mkhc Zpz_sc04290.1.g00010.1.am.mkhc Zpz_sc04293.1.g00020.1.am.mkhc Zpz_sc04295.1.g00010.1.am.mk Zpz_sc04299.1.g00020.1.sm.mk Zpz_sc04299.1.g00040.1.sm.mkhc Zpz_sc04302.1.g00060.1.am.mk Zpz_sc04304.1.g00020.1.am.mk Zpz_sc04304.1.g00040.1.am.mk Zpz_sc04304.1.g00050.1.sm.mk Zpz_sc04305.1.g00020.1.sm.mk Zpz_sc04311.1.g00070.1.sm.mkhc Zpz_sc04311.1.g00080.1.sm.mkhc
Zpz_sc04314.1.g00010.1.am.mk Zpz_sc04315.1.g00010.1.sm.mkhc Zpz_sc04319.1.g00020.1.sm.mkhc Zpz_sc04320.1.g00030.1.sm.mkhc Zpz_sc04330.1.g00030.1.sm.mkhc Zpz_sc04330.1.g00040.1.am.mk Zpz_sc04330.1.g00050.1.am.mk Zpz_sc04334.1.g00030.1.am.mk Zpz_sc04336.1.g00010.1.am.mk Zpz_sc04343.1.g00030.1.am.mk Zpz_sc04344.1.g00020.1.sm.mkhc Zpz_sc04346.1.g00020.1.am.mk Zpz_sc04346.1.g00040.1.sm.mk Zpz_sc04347.1.g00020.1.sm.mk Zpz_sc04347.1.g00030.1.am.mk Zpz_sc04352.1.g00010.1.sm.mkhc Zpz_sc04353.1.g00010.1.am.mkhc Zpz_sc04355.1.g00050.1.sm.mk Zpz_sc04358.1.g00010.1.am.mk Zpz_sc04359.1.g00020.1.am.mk Zpz_sc04359.1.g00030.1.am.mk Zpz_sc04360.1.g00020.1.sm.mkhc Zpz_sc04367.1.g00040.1.sm.mk Zpz_sc04368.1.g00010.1.am.mk Zpz_sc04368.1.g00040.1.sm.mk
Zpz_sc04372.1.g00010.1.am.mk Zpz_sc04373.1.g00010.1.sm.mkhc Zpz_sc04378.1.g00030.1.sm.mkhc Zpz_sc04378.1.g00050.1.sm.mkhc Zpz_sc04384.1.g00020.1.am.mk Zpz_sc04388.1.g00010.1.sm.mkhc Zpz_sc04388.1.g00020.1.sm.mk Zpz_sc04388.1.g00030.1.sm.mk Zpz_sc04389.1.g00010.1.sm.mkhc Zpz_sc04393.1.g00030.1.am.mk Zpz_sc04393.1.g00050.1.sm.mkhc Zpz_sc04394.1.g00010.1.sm.mkhc Zpz_sc04395.1.g00010.1.sm.mk Zpz_sc04395.1.g00020.1.sm.mkhc Zpz_sc04400.1.g00030.1.am.mk Zpz_sc04400.1.g00040.1.am.mk Zpz_sc04401.1.g00030.1.am.mk Zpz_sc04402.1.g00010.1.sm.mk Zpz_sc04407.1.g00030.1.am.mk Zpz_sc04408.1.g00030.1.sm.mkhc Zpz_sc04412.1.g00020.1.am.mkhc Zpz_sc04412.1.g00040.1.sm.mk Zpz_sc04414.1.g00030.1.sm.mkhc Zpz_sc04414.1.g00040.1.sm.mk Zpz_sc04426.1.g00030.1.am.mkhc
Zpz_sc04431.1.g00010.1.sm.mkhc Zpz_sc04431.1.g00020.1.am.mk Zpz_sc04434.1.g00040.1.sm.mkhc Zpz_sc04440.1.g00010.1.am.mk Zpz_sc04440.1.g00020.1.sm.mk Zpz_sc04444.1.g00010.1.am.mk Zpz_sc04446.1.g00030.1.am.mk Zpz_sc04447.1.g00010.1.sm.mk Zpz_sc04450.1.g00010.1.sm.mk Zpz_sc04454.1.g00030.1.sm.mk Zpz_sc04459.1.g00020.1.am.mkhc Zpz_sc04459.1.g00030.1.sm.mk Zpz_sc04473.1.g00010.1.am.mk Zpz_sc04474.1.g00010.1.am.mk Zpz_sc04482.1.g00040.1.sm.mk Zpz_sc04483.1.g00020.1.sm.mk Zpz_sc04491.1.g00010.1.sm.mk Zpz_sc04492.1.g00020.1.am.mk Zpz_sc04497.1.g00010.1.sm.mkhc Zpz_sc04499.1.g00010.1.am.mk Zpz_sc04499.1.g00030.1.am.mk Zpz_sc04501.1.g00010.1.sm.mkhc Zpz_sc04503.1.g00010.1.am.mk Zpz_sc04504.1.g00010.1.am.mk Zpz_sc04504.1.g00020.1.es.mkhc
Zpz_sc04505.1.g00010.1.am.mk Zpz_sc04510.1.g00010.1.am.mk Zpz_sc04510.1.g00030.1.sm.mk Zpz_sc04510.1.g00040.1.sm.mkhc Zpz_sc04512.1.g00010.1.sm.mkhc Zpz_sc04515.1.g00050.1.sm.mkhc Zpz_sc04516.1.g00010.1.am.mk Zpz_sc04516.1.g00030.1.am.mk Zpz_sc04517.1.g00040.1.sm.mk Zpz_sc04519.1.g00050.1.sm.mkhc Zpz_sc04519.1.g00060.1.sm.mk Zpz_sc04521.1.g00040.1.sm.mk Zpz_sc04528.1.g00020.1.sm.mk Zpz_sc04528.1.g00030.1.sm.mk Zpz_sc04528.1.g00040.1.sm.mkhc Zpz_sc04530.1.g00020.1.sm.mkhc Zpz_sc04531.1.g00020.1.am.mk Zpz_sc04534.1.g00010.1.am.mk Zpz_sc04534.1.g00020.1.am.mkhc Zpz_sc04541.1.g00010.1.am.mk Zpz_sc04543.1.g00010.1.am.mk Zpz_sc04546.1.g00010.1.sm.mkhc Zpz_sc04552.1.g00010.1.sm.mk Zpz_sc04552.1.g00020.1.am.mk Zpz_sc04553.1.g00020.1.am.mk
Zpz_sc04553.1.g00030.1.sm.mk Zpz_sc04553.1.g00040.1.am.mkhc Zpz_sc04553.1.g00060.1.sm.mkhc Zpz_sc04554.1.g00020.1.sm.mk Zpz_sc04564.1.g00030.1.am.mk Zpz_sc04564.1.g00040.1.am.mk Zpz_sc04564.1.g00050.1.am.mk Zpz_sc04565.1.g00060.1.sm.mkhc Zpz_sc04566.1.g00030.1.sm.mkhc Zpz_sc04567.1.g00060.1.am.mk Zpz_sc04569.1.g00020.1.am.mk Zpz_sc04577.1.g00030.1.am.mk Zpz_sc04585.1.g00010.1.am.mk Zpz_sc04586.1.g00010.1.sm.mk Zpz_sc04588.1.g00020.1.am.mkhc Zpz_sc04589.1.g00010.1.sm.mkhc Zpz_sc04589.1.g00020.1.am.mk Zpz_sc04589.1.g00030.1.am.mk Zpz_sc04592.1.g00020.1.sm.mkhc Zpz_sc04597.1.g00030.1.am.mk Zpz_sc04597.1.g00040.1.am.mk Zpz_sc04600.1.g00030.1.am.mk Zpz_sc04601.1.g00010.1.sm.mkhc Zpz_sc04603.1.g00010.1.am.mk Zpz_sc04603.1.g00020.1.am.mk
Zpz_sc04603.1.g00030.1.am.mk Zpz_sc04604.1.g00020.1.am.mk Zpz_sc04610.1.g00040.1.am.mk Zpz_sc04610.1.g00050.1.am.mk Zpz_sc04619.1.g00030.1.sm.mk Zpz_sc04621.1.g00020.1.sm.mkhc Zpz_sc04625.1.g00030.1.am.mk Zpz_sc04626.1.g00020.1.am.mk Zpz_sc04633.1.g00010.1.am.mk Zpz_sc04633.1.g00040.1.am.mk Zpz_sc04635.1.g00050.1.sm.mk Zpz_sc04638.1.g00010.1.sm.mkhc Zpz_sc04639.1.g00050.1.sm.mkhc Zpz_sc04639.1.g00060.1.am.mkhc Zpz_sc04642.1.g00010.1.am.mk Zpz_sc04642.1.g00020.1.sm.mk Zpz_sc04644.1.g00030.1.sm.mk Zpz_sc04650.1.g00020.1.am.mk Zpz_sc04650.1.g00030.1.am.mk Zpz_sc04651.1.g00040.1.es.mkhc Zpz_sc04651.1.g00050.1.am.mk Zpz_sc04657.1.g00020.1.am.mk Zpz_sc04657.1.g00030.1.am.mk Zpz_sc04659.1.g00020.1.am.mk Zpz_sc04659.1.g00050.1.am.mk
Zpz_sc04668.1.g00030.1.sm.mkhc Zpz_sc04669.1.g00020.1.am.mk Zpz_sc04670.1.g00030.1.sm.mk Zpz_sc04670.1.g00060.1.sm.mk Zpz_sc04671.1.g00030.1.am.mk Zpz_sc04674.1.g00020.1.sm.mk Zpz_sc04674.1.g00030.1.sm.mkhc Zpz_sc04679.1.g00010.1.sm.mk Zpz_sc04679.1.g00020.1.sm.mk Zpz_sc04684.1.g00010.1.am.mk Zpz_sc04688.1.g00010.1.am.mk Zpz_sc04688.1.g00020.1.am.mk Zpz_sc04689.1.g00010.1.sm.mkhc Zpz_sc04689.1.g00040.1.am.mk Zpz_sc04691.1.g00010.1.sm.mkhc Zpz_sc04694.1.g00040.1.am.mk Zpz_sc04696.1.g00010.1.sm.mkhc Zpz_sc04696.1.g00040.1.am.mk Zpz_sc04701.1.g00010.1.am.mk Zpz_sc04701.1.g00020.1.am.mk Zpz_sc04701.1.g00030.1.am.mk Zpz_sc04702.1.g00030.1.am.mk Zpz_sc04702.1.g00040.1.am.mk Zpz_sc04704.1.g00010.1.am.mk Zpz_sc04707.1.g00050.1.am.mk
Zpz_sc04718.1.g00010.1.am.mk Zpz_sc04720.1.g00020.1.sm.mk Zpz_sc04732.1.g00020.1.am.mk Zpz_sc04737.1.g00010.1.sm.mk Zpz_sc04737.1.g00020.1.sm.mkhc Zpz_sc04737.1.g00040.1.sm.mk Zpz_sc04738.1.g00030.1.am.mkhc Zpz_sc04739.1.g00030.1.sm.mkhc Zpz_sc04739.1.g00040.1.sm.mk Zpz_sc04739.1.g00050.1.am.mk Zpz_sc04749.1.g00030.1.sm.mkhc Zpz_sc04751.1.g00020.1.sm.mkhc Zpz_sc04755.1.g00030.1.sm.mk Zpz_sc04755.1.g00040.1.sm.mkhc Zpz_sc04757.1.g00010.1.am.mk Zpz_sc04757.1.g00020.1.am.mk Zpz_sc04757.1.g00030.1.sm.mk Zpz_sc04764.1.g00020.1.sm.mkhc Zpz_sc04772.1.g00020.1.am.mkhc Zpz_sc04772.1.g00030.1.am.mk Zpz_sc04790.1.g00010.1.sm.mkhc Zpz_sc04796.1.g00030.1.sm.mkhc Zpz_sc04796.1.g00040.1.am.mk Zpz_sc04802.1.g00030.1.am.mk Zpz_sc04806.1.g00020.1.am.mkhc
Zpz_sc04811.1.g00040.1.am.mk Zpz_sc04812.1.g00020.1.am.mkhc Zpz_sc04812.1.g00040.1.am.mk Zpz_sc04813.1.g00040.1.sm.mkhc Zpz_sc04818.1.g00010.1.am.mkhc Zpz_sc04820.1.g00020.1.sm.mk Zpz_sc04822.1.g00020.1.sm.mk Zpz_sc04823.1.g00030.1.am.mk Zpz_sc04825.1.g00010.1.am.mk Zpz_sc04832.1.g00020.1.am.mkhc Zpz_sc04835.1.g00020.1.sm.mk Zpz_sc04849.1.g00010.1.sm.mkhc Zpz_sc04849.1.g00020.1.sm.mk Zpz_sc04850.1.g00010.1.sm.mkhc Zpz_sc04850.1.g00030.1.sm.mk Zpz_sc04850.1.g00040.1.sm.mkhc Zpz_sc04851.1.g00030.1.am.mk Zpz_sc04860.1.g00020.1.sm.mkhc Zpz_sc04860.1.g00030.1.sm.mk Zpz_sc04861.1.g00010.1.am.mkhc Zpz_sc04867.1.g00010.1.am.mk Zpz_sc04868.1.g00010.1.sm.mk Zpz_sc04875.1.g00020.1.sm.mkhc Zpz_sc04877.1.g00010.1.am.mk Zpz_sc04879.1.g00010.1.am.mk
Zpz_sc04887.1.g00010.1.am.mk Zpz_sc04887.1.g00020.1.sm.mk Zpz_sc04887.1.g00030.1.am.mkhc Zpz_sc04894.1.g00030.1.am.mk Zpz_sc04897.1.g00030.1.am.mk Zpz_sc04897.1.g00040.1.am.mk Zpz_sc04899.1.g00020.1.sm.mkhc Zpz_sc04902.1.g00010.1.am.mk Zpz_sc04905.1.g00050.1.am.mk Zpz_sc04907.1.g00020.1.am.mk Zpz_sc04913.1.g00010.1.am.mk Zpz_sc04926.1.g00010.1.am.mk Zpz_sc04932.1.g00040.1.am.mk Zpz_sc04941.1.g00010.1.sm.mk Zpz_sc04946.1.g00020.1.am.mk Zpz_sc04947.1.g00020.1.sm.mk Zpz_sc04949.1.g00010.1.am.mk Zpz_sc04949.1.g00020.1.sm.mk Zpz_sc04954.1.g00040.1.am.mk Zpz_sc04956.1.g00040.1.sm.mk Zpz_sc04959.1.g00020.1.am.mk Zpz_sc04960.1.g00010.1.sm.mk Zpz_sc04961.1.g00020.1.am.mk Zpz_sc04971.1.g00010.1.sm.mkhc Zpz_sc04975.1.g00050.1.am.mk
Zpz_sc04979.1.g00050.1.am.mk Zpz_sc04979.1.g00060.1.am.mk Zpz_sc04982.1.g00030.1.am.mk Zpz_sc04992.1.g00010.1.am.mk Zpz_sc04996.1.g00040.1.am.mk Zpz_sc05000.1.g00010.1.am.mk Zpz_sc05000.1.g00030.1.sm.mkhc Zpz_sc05002.1.g00020.1.am.mk Zpz_sc05006.1.g00020.1.am.mk Zpz_sc05008.1.g00040.1.am.mk Zpz_sc05008.1.g00050.1.sm.mk Zpz_sc05012.1.g00020.1.am.mk Zpz_sc05014.1.g00020.1.am.mk Zpz_sc05019.1.g00020.1.sm.mkhc Zpz_sc05022.1.g00020.1.sm.mk Zpz_sc05022.1.g00030.1.am.mk Zpz_sc05023.1.g00020.1.am.mk Zpz_sc05023.1.g00030.1.sm.mkhc Zpz_sc05026.1.g00010.1.am.mk Zpz_sc05026.1.g00050.1.sm.mk Zpz_sc05031.1.g00010.1.sm.mk Zpz_sc05031.1.g00020.1.sm.mk Zpz_sc05037.1.g00030.1.sm.mk Zpz_sc05038.1.g00010.1.am.mkhc Zpz_sc05038.1.g00020.1.am.mk
Zpz_sc05044.1.g00010.1.es.mkhc Zpz_sc05047.1.g00010.1.sm.mk Zpz_sc05055.1.g00020.1.sm.mkhc Zpz_sc05060.1.g00030.1.sm.mkhc Zpz_sc05062.1.g00010.1.am.mk Zpz_sc05065.1.g00010.1.sm.mk Zpz_sc05074.1.g00020.1.sm.mk Zpz_sc05075.1.g00010.1.am.mk Zpz_sc05075.1.g00020.1.am.mk Zpz_sc05075.1.g00030.1.am.mk Zpz_sc05076.1.g00030.1.am.mk Zpz_sc05092.1.g00010.1.sm.mkhc Zpz_sc05095.1.g00020.1.am.mk Zpz_sc05095.1.g00030.1.sm.mkhc Zpz_sc05096.1.g00030.1.sm.mk Zpz_sc05103.1.g00030.1.am.mk Zpz_sc05109.1.g00030.1.am.mkhc Zpz_sc05115.1.g00050.1.am.mk Zpz_sc05126.1.g00030.1.sm.mkhc Zpz_sc05138.1.g00010.1.am.mk Zpz_sc05139.1.g00010.1.am.mk Zpz_sc05145.1.g00010.1.sm.mkhc Zpz_sc05147.1.g00020.1.am.mk Zpz_sc05147.1.g00030.1.am.mkhc Zpz_sc05147.1.g00040.1.am.mk
Zpz_sc05150.1.g00010.1.am.mk Zpz_sc05153.1.g00010.1.am.mk Zpz_sc05156.1.g00030.1.am.mk Zpz_sc05161.1.g00010.1.am.mk Zpz_sc05161.1.g00020.1.sm.mk Zpz_sc05166.1.g00020.1.am.mk Zpz_sc05169.1.g00030.1.sm.mkhc Zpz_sc05170.1.g00020.1.am.mk Zpz_sc05174.1.g00010.1.sm.mk Zpz_sc05174.1.g00020.1.sm.mk Zpz_sc05177.1.g00010.1.am.mk Zpz_sc05182.1.g00020.1.am.mk Zpz_sc05182.1.g00030.1.sm.mkhc Zpz_sc05183.1.g00010.1.am.mk Zpz_sc05188.1.g00030.1.am.mkhc Zpz_sc05189.1.g00010.1.sm.mkhc Zpz_sc05192.1.g00010.1.sm.mk Zpz_sc05195.1.g00020.1.sm.mk Zpz_sc05196.1.g00010.1.sm.mkhc Zpz_sc05198.1.g00010.1.sm.mkhc Zpz_sc05198.1.g00020.1.am.mk Zpz_sc05201.1.g00010.1.sm.mk Zpz_sc05203.1.g00030.1.sm.mk Zpz_sc05203.1.g00040.1.am.mk Zpz_sc05210.1.g00010.1.am.mk
Zpz_sc05214.1.g00010.1.am.mk Zpz_sc05215.1.g00020.1.am.mk Zpz_sc05216.1.g00030.1.am.mkhc Zpz_sc05219.1.g00020.1.am.mk Zpz_sc05223.1.g00020.1.es.mkhc Zpz_sc05228.1.g00020.1.sm.mkhc Zpz_sc05228.1.g00030.1.sm.mk Zpz_sc05231.1.g00010.1.am.mk Zpz_sc05237.1.g00010.1.sm.mkhc Zpz_sc05258.1.g00040.1.am.mk Zpz_sc05259.1.g00010.1.sm.mk Zpz_sc05260.1.g00010.1.am.mk Zpz_sc05273.1.g00010.1.am.mk Zpz_sc05273.1.g00020.1.am.mk Zpz_sc05280.1.g00010.1.sm.mkhc Zpz_sc05297.1.g00010.1.sm.mkhc Zpz_sc05297.1.g00020.1.am.mk Zpz_sc05299.1.g00030.1.sm.mk Zpz_sc05299.1.g00050.1.sm.mkhc Zpz_sc05302.1.g00010.1.sm.mk Zpz_sc05302.1.g00020.1.am.mk Zpz_sc05302.1.g00030.1.am.mk Zpz_sc05309.1.g00020.1.sm.mkhc Zpz_sc05315.1.g00030.1.am.mk Zpz_sc05320.1.g00040.1.sm.mk
Zpz_sc05322.1.g00030.1.am.mk Zpz_sc05325.1.g00010.1.sm.mkhc Zpz_sc05328.1.g00030.1.sm.mk Zpz_sc05338.1.g00010.1.am.mk Zpz_sc05338.1.g00020.1.am.mkhc Zpz_sc05340.1.g00010.1.am.mk Zpz_sc05340.1.g00020.1.sm.mkhc Zpz_sc05349.1.g00010.1.sm.mk Zpz_sc05349.1.g00020.1.am.mk Zpz_sc05354.1.g00010.1.am.mk Zpz_sc05356.1.g00030.1.sm.mk Zpz_sc05359.1.g00020.1.am.mk Zpz_sc05363.1.g00020.1.am.mk Zpz_sc05370.1.g00010.1.am.mk Zpz_sc05370.1.g00020.1.sm.mk Zpz_sc05374.1.g00010.1.am.mk Zpz_sc05374.1.g00020.1.am.mk Zpz_sc05378.1.g00030.1.sm.mkhc Zpz_sc05382.1.g00010.1.am.mk Zpz_sc05386.1.g00030.1.am.mk Zpz_sc05397.1.g00010.1.am.mk Zpz_sc05397.1.g00020.1.am.mkhc Zpz_sc05408.1.g00020.1.am.mk Zpz_sc05419.1.g00010.1.am.mk Zpz_sc05425.1.g00030.1.sm.mk
Zpz_sc05431.1.g00020.1.am.mk Zpz_sc05443.1.g00010.1.am.mk Zpz_sc05446.1.g00010.1.am.mk Zpz_sc05449.1.g00020.1.am.mk Zpz_sc05480.1.g00010.1.sm.mk Zpz_sc05484.1.g00010.1.am.mkhc Zpz_sc05488.1.g00020.1.am.mk Zpz_sc05492.1.g00010.1.am.mk Zpz_sc05492.1.g00020.1.am.mk Zpz_sc05508.1.g00020.1.sm.mkhc Zpz_sc05511.1.g00030.1.am.mk Zpz_sc05516.1.g00010.1.am.mk Zpz_sc05520.1.g00020.1.am.mk Zpz_sc05526.1.g00010.1.am.mk Zpz_sc05528.1.g00020.1.am.mk Zpz_sc05528.1.g00030.1.sm.mkhc Zpz_sc05542.1.g00010.1.sm.mk Zpz_sc05545.1.g00010.1.sm.mk Zpz_sc05552.1.g00010.1.am.mk Zpz_sc05561.1.g00010.1.sm.mkhc Zpz_sc05564.1.g00010.1.am.mk Zpz_sc05569.1.g00010.1.am.mk Zpz_sc05580.1.g00010.1.sm.mk Zpz_sc05610.1.g00010.1.sm.mkhc Zpz_sc05617.1.g00010.1.am.mk
Zpz_sc05623.1.g00020.1.sm.mk Zpz_sc05629.1.g00010.1.am.mk Zpz_sc05631.1.g00040.1.am.mk Zpz_sc05634.1.g00010.1.am.mkhc Zpz_sc05649.1.g00020.1.sm.mk Zpz_sc05659.1.g00020.1.am.mk Zpz_sc05660.1.g00030.1.sm.mkhc Zpz_sc05668.1.g00010.1.sm.mk Zpz_sc05681.1.g00020.1.am.mk Zpz_sc05682.1.g00010.1.am.mk Zpz_sc05683.1.g00010.1.am.mk Zpz_sc05683.1.g00020.1.am.mk Zpz_sc05688.1.g00010.1.sm.mk Zpz_sc05688.1.g00020.1.am.mk Zpz_sc05712.1.g00010.1.am.mk Zpz_sc05713.1.g00020.1.am.mk Zpz_sc05715.1.g00030.1.am.mk Zpz_sc05721.1.g00020.1.am.mk Zpz_sc05728.1.g00010.1.am.mk Zpz_sc05756.1.g00010.1.sm.mk Zpz_sc05782.1.g00010.1.am.mk Zpz_sc05783.1.g00010.1.am.mkhc Zpz_sc05793.1.g00020.1.am.mkhc Zpz_sc05795.1.g00010.1.am.mk Zpz_sc05802.1.g00020.1.am.mkhc
Zpz_sc05807.1.g00010.1.am.mk Zpz_sc05808.1.g00010.1.am.mk Zpz_sc05811.1.g00020.1.am.mk Zpz_sc05824.1.g00020.1.am.mk Zpz_sc05835.1.g00030.1.sm.mk Zpz_sc05837.1.g00010.1.sm.mk Zpz_sc05838.1.g00020.1.sm.mk Zpz_sc05843.1.g00010.1.am.mk Zpz_sc05847.1.g00010.1.sm.mkhc Zpz_sc05849.1.g00020.1.am.mk Zpz_sc05850.1.g00030.1.am.mk Zpz_sc05865.1.g00010.1.am.mk Zpz_sc05873.1.g00010.1.am.mk Zpz_sc05899.1.g00010.1.am.mk Zpz_sc05900.1.g00010.1.am.mk Zpz_sc05900.1.g00020.1.sm.mk Zpz_sc05906.1.g00020.1.am.mk Zpz_sc05924.1.g00010.1.sm.mk Zpz_sc05927.1.g00010.1.am.mk Zpz_sc05929.1.g00010.1.am.mk Zpz_sc05929.1.g00020.1.am.mk Zpz_sc05940.1.g00010.1.am.mk Zpz_sc05940.1.g00030.1.sm.mk Zpz_sc05945.1.g00010.1.am.mk Zpz_sc05946.1.g00010.1.am.mk
Zpz_sc05951.1.g00010.1.am.mk Zpz_sc05958.1.g00010.1.sm.mkhc Zpz_sc05974.1.g00010.1.am.mk Zpz_sc05974.1.g00030.1.sm.mk Zpz_sc05990.1.g00010.1.am.mk Zpz_sc05997.1.g00020.1.sm.mk Zpz_sc06000.1.g00010.1.am.mk Zpz_sc06000.1.g00020.1.sm.mkhc Zpz_sc06018.1.g00030.1.am.mk Zpz_sc06025.1.g00010.1.am.mk Zpz_sc06035.1.g00020.1.am.mk Zpz_sc06042.1.g00010.1.sm.mk Zpz_sc06046.1.g00020.1.am.mk Zpz_sc06053.1.g00030.1.am.mk Zpz_sc06070.1.g00010.1.am.mk Zpz_sc06071.1.g00020.1.es.mkhc Zpz_sc06082.1.g00020.1.am.mk Zpz_sc06084.1.g00030.1.sm.mk Zpz_sc06084.1.g00040.1.am.mk Zpz_sc06093.1.g00010.1.am.mk Zpz_sc06093.1.g00020.1.am.mk Zpz_sc06104.1.g00010.1.am.mk Zpz_sc06121.1.g00010.1.am.mk Zpz_sc06135.1.g00010.1.am.mk Zpz_sc06144.1.g00010.1.sm.mk
Zpz_sc06152.1.g00020.1.sm.mk Zpz_sc06152.1.g00030.1.sm.mkhc Zpz_sc06162.1.g00020.1.am.mk Zpz_sc06162.1.g00030.1.sm.mk Zpz_sc06167.1.g00010.1.sm.mk Zpz_sc06195.1.g00010.1.sm.mk Zpz_sc06195.1.g00020.1.sm.mkhc Zpz_sc06198.1.g00020.1.am.mk Zpz_sc06200.1.g00020.1.sm.mkhc Zpz_sc06213.1.g00010.1.am.mk Zpz_sc06213.1.g00020.1.am.mk Zpz_sc06217.1.g00020.1.am.mk Zpz_sc06225.1.g00010.1.am.mk Zpz_sc06243.1.g00010.1.am.mk Zpz_sc06251.1.g00010.1.am.mk Zpz_sc06273.1.g00030.1.sm.mk Zpz_sc06278.1.g00030.1.sm.mk Zpz_sc06282.1.g00010.1.am.mk Zpz_sc06303.1.g00020.1.am.mkhc Zpz_sc06315.1.g00030.1.am.mk Zpz_sc06317.1.g00010.1.am.mk Zpz_sc06328.1.g00010.1.am.mk Zpz_sc06334.1.g00010.1.am.mkhc Zpz_sc06347.1.g00010.1.am.mk Zpz_sc06353.1.g00010.1.am.mk
Zpz_sc06354.1.g00020.1.sm.mk Zpz_sc06361.1.g00010.1.am.mk Zpz_sc06363.1.g00010.1.am.mk Zpz_sc06364.1.g00010.1.am.mk Zpz_sc06375.1.g00010.1.am.mk Zpz_sc06381.1.g00020.1.am.mk Zpz_sc06381.1.g00030.1.sm.mkhc Zpz_sc06383.1.g00020.1.am.mk Zpz_sc06384.1.g00010.1.am.mk Zpz_sc06392.1.g00010.1.sm.mk Zpz_sc06392.1.g00020.1.am.mkhc Zpz_sc06445.1.g00010.1.am.mk Zpz_sc06446.1.g00010.1.sm.mk Zpz_sc06452.1.g00010.1.am.mk Zpz_sc06469.1.g00010.1.am.mk Zpz_sc06486.1.g00020.1.sm.mk Zpz_sc06486.1.g00030.1.am.mk Zpz_sc06508.1.g00010.1.am.mk Zpz_sc06510.1.g00020.1.sm.mk Zpz_sc06513.1.g00010.1.sm.mk Zpz_sc06518.1.g00020.1.sm.mk Zpz_sc06519.1.g00010.1.am.mk Zpz_sc06532.1.g00010.1.am.mk Zpz_sc06561.1.g00030.1.am.mk Zpz_sc06562.1.g00010.1.am.mk
Zpz_sc06562.1.g00020.1.am.mk Zpz_sc06565.1.g00010.1.sm.mkhc Zpz_sc06565.1.g00020.1.am.mk Zpz_sc06567.1.g00010.1.sm.mk Zpz_sc06576.1.g00010.1.am.mk Zpz_sc06603.1.g00010.1.am.mk Zpz_sc06603.1.g00020.1.am.mk Zpz_sc06613.1.g00020.1.am.mk Zpz_sc06628.1.g00010.1.am.mk Zpz_sc06645.1.g00020.1.am.mk Zpz_sc06674.1.g00010.1.sm.mk Zpz_sc06679.1.g00010.1.am.mk Zpz_sc06685.1.g00010.1.am.mk Zpz_sc06697.1.g00030.1.am.mk Zpz_sc06699.1.g00010.1.sm.mk Zpz_sc06741.1.g00010.1.sm.mk Zpz_sc06743.1.g00010.1.am.mk Zpz_sc06750.1.g00010.1.sm.mk Zpz_sc06782.1.g00010.1.am.mk Zpz_sc06791.1.g00010.1.sm.mkhc Zpz_sc06819.1.g00010.1.am.mk Zpz_sc06823.1.g00010.1.am.mk Zpz_sc06834.1.g00020.1.am.mk Zpz_sc06861.1.g00010.1.sm.mk Zpz_sc06868.1.g00010.1.sm.mkhc
Zpz_sc06917.1.g00020.1.am.mk Zpz_sc06921.1.g00010.1.am.mk Zpz_sc06921.1.g00020.1.am.mk Zpz_sc06957.1.g00010.1.am.mk Zpz_sc06964.1.g00010.1.am.mk Zpz_sc06964.1.g00020.1.am.mk Zpz_sc06968.1.g00010.1.am.mk Zpz_sc06979.1.g00010.1.am.mk Zpz_sc07022.1.g00010.1.am.mk Zpz_sc07034.1.g00010.1.am.mk Zpz_sc07050.1.g00010.1.am.mk Zpz_sc07062.1.g00010.1.am.mk Zpz_sc07069.1.g00010.1.sm.mk Zpz_sc07072.1.g00020.1.sm.mkhc Zpz_sc07076.1.g00010.1.sm.mk Zpz_sc07080.1.g00020.1.am.mk Zpz_sc07085.1.g00010.1.am.mk Zpz_sc07093.1.g00010.1.am.mk Zpz_sc07094.1.g00010.1.am.mk Zpz_sc07123.1.g00010.1.am.mk Zpz_sc07128.1.g00010.1.am.mk Zpz_sc07140.1.g00010.1.am.mk Zpz_sc07144.1.g00010.1.am.mk Zpz_sc07148.1.g00010.1.am.mk Zpz_sc07153.1.g00010.1.am.mk
Zpz_sc07178.1.g00010.1.am.mk Zpz_sc07186.1.g00010.1.am.mk Zpz_sc07189.1.g00010.1.am.mk Zpz_sc07210.1.g00010.1.am.mk Zpz_sc07218.1.g00010.1.am.mk Zpz_sc07285.1.g00010.1.am.mk Zpz_sc07317.1.g00010.1.am.mk Zpz_sc07340.1.g00010.1.sm.mk Zpz_sc07340.1.g00030.1.am.mk Zpz_sc07375.1.g00010.1.am.mk Zpz_sc07388.1.g00010.1.sm.mk Zpz_sc07431.1.g00010.1.am.mk Zpz_sc07448.1.g00010.1.sm.mk Zpz_sc07452.1.g00010.1.am.mk Zpz_sc07483.1.g00010.1.am.mk Zpz_sc07493.1.g00020.1.am.mk Zpz_sc07497.1.g00010.1.am.mk Zpz_sc07504.1.g00020.1.am.mk Zpz_sc07517.1.g00010.1.am.mk Zpz_sc07519.1.g00010.1.am.mk Zpz_sc07519.1.g00020.1.am.mk Zpz_sc07520.1.g00010.1.am.mk Zpz_sc07542.1.g00010.1.sm.mkhc Zpz_sc07580.1.g00010.1.sm.mk Zpz_sc07604.1.g00010.1.am.mk
Zpz_sc07624.1.g00010.1.am.mk Zpz_sc07642.1.g00010.1.am.mk Zpz_sc07651.1.g00010.1.am.mk Zpz_sc07717.1.g00010.1.am.mk Zpz_sc07753.1.g00010.1.am.mk Zpz_sc07756.1.g00010.1.am.mk Zpz_sc07779.1.g00020.1.am.mk Zpz_sc07824.1.g00010.1.am.mk Zpz_sc07825.1.g00020.1.am.mk Zpz_sc07855.1.g00010.1.am.mk Zpz_sc07918.1.g00010.1.am.mk Zpz_sc07921.1.g00010.1.am.mk Zpz_sc07941.1.g00010.1.sm.mk Zpz_sc07947.1.g00010.1.am.mk Zpz_sc07991.1.g00020.1.am.mk Zpz_sc07992.1.g00020.1.am.mk Zpz_sc07995.1.g00010.1.am.mk Zpz_sc08012.1.g00010.1.am.mk Zpz_sc08048.1.g00010.1.am.mk Zpz_sc08070.1.g00010.1.am.mk Zpz_sc08080.1.g00010.1.sm.mk Zpz_sc08154.1.g00010.1.sm.mk Zpz_sc08211.1.g00010.1.am.mk Zpz_sc08226.1.g00010.1.am.mk Zpz_sc08236.1.g00010.1.am.mk
Zpz_sc08263.1.g00010.1.am.mk Zpz_sc08293.1.g00010.1.am.mk Zpz_sc08304.1.g00010.1.am.mk Zpz_sc08351.1.g00010.1.am.mk Zpz_sc08357.1.g00010.1.am.mk Zpz_sc08403.1.g00010.1.am.mk Zpz_sc08406.1.g00010.1.sm.mk Zpz_sc08499.1.g00010.1.sm.mk Zpz_sc08529.1.g00010.1.am.mk Zpz_sc08548.1.g00020.1.sm.mk Zpz_sc08609.1.g00010.1.sm.mk Zpz_sc08624.1.g00010.1.am.mk Zpz_sc08629.1.g00010.1.am.mk Zpz_sc08632.1.g00010.1.am.mk Zpz_sc08697.1.g00010.1.am.mk Zpz_sc08700.1.g00010.1.am.mk Zpz_sc08701.1.g00010.1.am.mk Zpz_sc08708.1.g00010.1.am.mk Zpz_sc08740.1.g00010.1.am.mk Zpz_sc08748.1.g00010.1.am.mk Zpz_sc08758.1.g00010.1.am.mk Zpz_sc08835.1.g00010.1.am.mk Zpz_sc08858.1.g00010.1.am.mk Zpz_sc08865.1.g00010.1.sm.mk Zpz_sc08891.1.g00010.1.am.mk
